2025493.29 (emmamglass/ProbioticsAndWomensHealth): Fatty Acid Degradation
Organism: Blautia hominis
6 reactions and 7 genes.
The model file names no subsystems; reactions are grouped by the subsystem or pathway that their identifiers have in BiGG, VMH, KEGG or MetaCyc, so a group may be only a fragment of its pathway.
The model names genes by KEGG entries, such as toc:Toce_0214. These are probably homologs, not this organism's own genes.

1. primary_alcohol:NAD+ oxidoreductase, EC 1.1.1.1, 1.1.1.71
   1-Alcohol + NAD <=> RCHO + NADH + H+  (cytosol)
   Genes: toc:Toce_0214 or csc:Csac_0395 or bfr:BF1290 or bpro:PMF13cell1_00927

2. Aldehyde:NAD+ oxidoreductase, EC 1.2.1.3, 1.2.1.5
   H2O + NAD + RCHO <=> Fatty acid + NADH + 2 H+  (cytosol)
   Genes: bpro:PMF13cell1_03297

3. Butanoyl-CoA:oxygen 2-oxidoreductase, EC 1.3.3.6, 1.3.8.1, 1.3.99.-
   Butyryl-CoA + FAD <=> Crotonyl-CoA + FADH2  (cytosol)
   Genes: dalk:DSCA_58830 or boz:DBV39_08730

4. Lauroyl-CoA:(acceptor) 2,3-oxidoreductase, EC 1.3.3.6, 1.3.99.-, 1.3.99.13
   (2E)-Dodecenoyl-CoA + FADH2 => Lauroyl-CoA + FAD  (cytosol)
   Genes: dalk:DSCA_58830 or boz:DBV39_08730

5. Octanoyl-CoA:oxygen 2-oxidoreductase, EC 1.3.3.6, 1.3.99.-, 1.3.99.13
   (2E)-Octenoyl-CoA + FADH2 => Octanoyl-CoA + FAD  (cytosol)
   Genes: dalk:DSCA_58830 or boz:DBV39_08730

6. Decanoyl-CoA:(acceptor) 2,3-oxidoreductase, EC 1.3.3.6, 1.3.99.-, 1.3.99.13
   (2E)-Decenoyl-CoA + FADH2 => Decanoyl-CoA + FAD  (cytosol)
   Genes: dalk:DSCA_58830 or boz:DBV39_08730